Pathway: Glycosylphosphatidylinositol (GPI)-anchor biosynthesis - Coccidioides immitis
KEGG pathway cim00563
Organism: Coccidioides immitis (Eukaryotes > Fungi > Ascomycetes > Eurotiomycetes)
The steps and any description are KEGG's general ones. This genome's genes are matched to them by orthology.
Class: Metabolism > Glycan biosynthesis and metabolism

Cell surface proteins can be attached to the cell membrane via the glycolipid structure called glycosylphosphatidylinositol (GPI) anchor. Hundreds of GPI-anchored proteins have been identified in many eukaryotes ranging from protozoa and fungi to mammals. All protein-linked GPI anchors share a common core structure, characterized by the substructure Man (a1-4) GlcN (a1-6) myo-inositol-1P-lipid. Biosynthesis of GPI anchors proceeds in three stages: (i) preassembly of a GPI precursor in the ER membrane, (ii) attachment of the GPI to the C-terminus of a newly synthesized protein in the lumen of the ER, and (iii) lipid remodeling and/or carbohydrate side-chain modifications in the ER and the Golgi. Defects of GPI anchor biosynthesis gene result in a genetic disorder, paroxysmal nocturnal hemoglobinuria.

GPI-anchor biosynthesis, core oligosaccharide (module M00065, partly present)
1) 1-Phosphatidyl-D-myo-inositol => (GlcNAc)1 (Ino-P)1. UDP-N-acetyl-D-glucosamine + 1-Phosphatidyl-D-myo-inositol <=> UDP + G00143 (R05916, EC 2.4.1.198). Catalysed by phosphatidylinositol N-acetylglucosaminyltransferase subunit A: CIMG_02994; phosphatidylinositol N-acetylglucosaminyltransferase subunit H: CIMG_03504; phosphatidylinositol N-acetylglucosaminyltransferase subunit C: CIMG_00346; phosphatidylinositol N-acetylglucosaminyltransferase subunit Q: CIMG01938 (CIMG_01939); phosphatidylinositol N-acetylglucosaminyltransferase subunit P: CIMG06383 (CIMG_11737); dolichol phosphate-mannose biosynthesis regulatory protein: CIMG_11392.
2) (GlcNAc)1 (Ino-P)1 => (GlcN)1 (Ino-P)1. G00143 + H2O <=> G00144 + Acetate (R05917, EC 3.5.1.89). Catalysed by N-acetylglucosaminylphosphatidylinositol deacetylase: CIMG_09320.
3) (GlcN)1 (Ino-P)1 => (GlcN)1 (Ino(acyl)-P)1. G00144 + Palmitoyl-CoA <=> G00145 + CoA (R05918, EC 2.3.-.-). Catalysed by glucosaminylphosphatidylinositol acyltransferase: CIMG_03276.
4) (GlcN)1 (Ino(acyl)-P)1 => (GlcN)1 (Ino(acyl)-P)1 (Man)1. Dolichyl phosphate D-mannose + G00145 <=> Dolichyl phosphate + G00146 (R05919, EC 2.4.1.-). Catalysed by GPI mannosyltransferase 1 subunit M: CIMG_08109.
5) (GlcN)1 (Ino(acyl)-P)1 (Man)1 <=> (GlcN)1 (Ino(acyl)-P)1 (Man)2. G00146 + Dolichyl phosphate D-mannose <=> G13128 + Dolichyl phosphate (R12350, EC 2.4.1.-). Catalysed by GPI mannosyltransferase 2: CIMG_01541.
6) (GlcN)1 (Ino(acyl)-P)1 (Man)2 <=> (GlcN)1 (Ino(acyl)-P)1 (Man)2 (EtN)1 (P)1. G13128 + Phosphatidylethanolamine <=> G00148 + 1,2-Diacyl-sn-glycerol (R12351, EC 2.7.-.-). Catalysed by GPI ethanolamine phosphate transferase 1: CIMG_08685.
7) (GlcN)1 (Ino(acyl)-P)1 (Man)2 (EtN)1 (P)1 => (GlcN)1 (Ino(acyl)-P)1 (Man)3 (EtN)1 (P)1. Dolichyl phosphate D-mannose + G00148 <=> Dolichyl phosphate + G00149 (R05922, EC 2.4.1.-). Catalysed by GPI mannosyltransferase 3: CIMG_07963.
8) (GlcN)1 (Ino(acyl)-P)1 (Man)3 (EtN)1 (P)1 => (GlcN)1 (Ino(acyl)-P)1 (Man)3 (EtN)2 (P)2. Phosphatidylethanolamine + G00149 <=> 1,2-Diacyl-sn-glycerol + G13044 (R08107, EC 2.7.-.-). Catalysed by GPI ethanolamine phosphate transferase 2/3 subunit F: CIMG_00201; GPI ethanolamine phosphate transferase 3 subunit O: CIMG_10218.
9) (GlcN)1 (Ino(acyl)-P)1 (Man)3 (EtN)2 (P)2 => (GlcN)1 (Ino(acyl)-P)1 (Man)3 (EtN)3 (P)3. Phosphatidylethanolamine + G13044 <=> 1,2-Diacyl-sn-glycerol + G13152 (R12702, EC 2.7.-.-). Catalysed by GPI ethanolamine phosphate transferase 2/3 subunit F: CIMG_00201; ethanolamine phosphate transferase 2 subunit G: CIMG02576 (CIMG_10985).

GPI-anchor remodeling (module M00983, partly present)
1) C22970 => C22971. C22970 + H2O <=> C22971 + Hexadecanoic acid (R13398, EC 3.-.-.-). Catalysed by GPI inositol-deacylase: CIMG_05264.
2) C22971 => C22963. C22971 + H2O <=> C22963 + Ethanolamine phosphate (R13399, EC 3.1.-.-). Catalysed by ethanolamine phosphate phosphodiesterase: CIMG_07582.
3) C22963 => C22964. C22963 + H2O <=> C22964 + Unsaturated fatty acid (R13394, EC 3.1.1.-). Catalysed by post-GPI attachment to proteins factor 3: CIMG_03530.
4) C22964 => C22965. Reaction R13396. No gene is listed for this step.

Further reactions
- Dolichyl phosphate D-mannose + (GlcN)1 (Ino(acyl)-P)1 (Man)3 (EtN)1 (P)1 => (GlcN)1 (Ino(acyl)-P)1 (Man)4 (EtN)1 (P)1. Dolichyl phosphate D-mannose + G00149 <=> Dolichyl phosphate + G00140 (R07129, EC 2.4.1.-). Catalysed by GPI mannosyltransferase 4: CIMG_06201.
- (GlcN)1 (Ino(acyl)-P)1 (Man)4 (EtN)1 (P)1 + Phosphatidylethanolamine => (GlcN)1 (Ino(acyl)-P)1 (Man)4 (EtN)2 (P)2. Phosphatidylethanolamine + G00140 <=> 1,2-Diacyl-sn-glycerol + G00141 (R05923, EC 2.7.-.-). Catalysed by GPI ethanolamine phosphate transferase 2/3 subunit F: CIMG_00201; GPI ethanolamine phosphate transferase 3 subunit O: CIMG_10218.
- (GlcN)1 (Ino(acyl)-P)1 (Man)4 (EtN)2 (P)2 + Phosphatidylethanolamine => (GlcN)1 (Ino(acyl)-P)1 (Man)4 (EtN)3 (P)3. Phosphatidylethanolamine + G00141 <=> 1,2-Diacyl-sn-glycerol + G00151 (R05924, EC 2.7.-.-). Catalysed by GPI ethanolamine phosphate transferase 2/3 subunit F: CIMG_00201; ethanolamine phosphate transferase 2 subunit G: CIMG02576.
- C22972 => Hexadecanoic acid + C22966. C22972 + H2O <=> C22966 + Hexadecanoic acid (R12687, EC 3.-.-.-). Catalysed by GPI inositol-deacylase: CIMG_05264.

Other genes on the map
- CIMG_01708: GPI transamidase component [K05289]
- CIMG_03321: GPI-anchor transamidase [K05290]
- CIMG07990 (CIMG_12059): GPI transamidase component PIG-S [K05291]
- CIMG_01342: GPI transamidase component Gpi16 [K05292]
- CIMG_08818: GPI transamidase component PIG-U [K05293]

Compounds on the reference map, across all species
Palmitoyl-CoA; Ethanolamine phosphate; Phosphatidylethanolamine; 1-Phosphatidyl-D-myo-inositol; (GlcNAc)1 (Ino-P)1; (GlcN)1 (Ino-P)1; (GlcN)1 (Ino(acyl)-P)1; (GlcN)1 (Ino(acyl)-P)1 (Man)1; (GlcN)1 (Ino(acyl)-P)1 (Man)2 (EtN)1 (P)1; (GlcN)1 (Ino(acyl)-P)1 (Man)3 (EtN)1 (P)1; UDP-N-acetyl-D-glucosamine; Dolichyl phosphate D-mannose; 6-(alpha-D-glucosaminyl)-1D-myo-inositol; (GlcN)1 (Ino(acyl)-P)1 (Man)3 (EtN)2 (P)2; (GlcN)1 (Man)3 (EtN)2 (P)2 (protein)1 (Ino-P)1; (GlcN)1 (Ino(acyl)-P)1 (Man)2; (GlcN)1 (Ino(acyl)-P)1 (Man)3 (EtN)3 (P)3 (protein)1; (GlcN)1 (Man)3 (EtN)3 (P)3 (protein)1 (Ino-P)1; (GlcN)1 (Ino(acyl)-P)1 (Man)3 (EtN)3 (P)3

Related pathways
- N-Glycan biosynthesis; Glycerophospholipid metabolism
